A KEGG organism pathway
Organism: Francisella frigiditurris (Prokaryotes > Bacteria > other Gammaproteobacteria > Francisella)
The steps and any description are KEGG's general ones. This genome's genes are matched to them by orthology.

[Reactions]
  Acetoacetate <=> (R)-3-Hydroxybutanoate. (R)-3-Hydroxybutanoate + NAD+ <=> Acetoacetate + NADH + H+ (R01361, EC 1.1.1.30). Catalysed by 3-hydroxybutyrate dehydrogenase: KX01_1142.
  Acetoacetate => Acetone. Acetoacetate <=> Acetone + CO2 (R01366, EC 4.1.1.4). Catalysed by acetoacetate decarboxylase: KX01_1314.
  Succinate semialdehyde => Succinate. Succinate semialdehyde + NAD+ + H2O <=> Succinate + NADH + H+ (R00713, EC 1.2.1.16). Catalysed by succinate-semialdehyde dehydrogenase / glutarate-semialdehyde dehydrogenase: KX01_807.
  Succinate semialdehyde => Succinate. Succinate semialdehyde + NADP+ + H2O <=> Succinate + NADPH + H+ (R00714, EC 1.2.1.16, 1.2.1.79). Catalysed by succinate-semialdehyde dehydrogenase / glutarate-semialdehyde dehydrogenase: KX01_807.
  Succinate <=> Fumarate. Quinone + Succinate <=> Hydroquinone + Fumarate (R02164, EC 1.3.5.1). Catalysed by succinate dehydrogenase flavoprotein subunit: sdhA (KX01_366); succinate dehydrogenase iron-sulfur subunit: KX01_365; succinate dehydrogenase cytochrome b subunit: sdhC (KX01_368); succinate dehydrogenase membrane anchor subunit: sdhD (KX01_367).
  Pyruvate => (S)-2-Acetolactate. (S)-2-Acetolactate + CO2 <=> 2 Pyruvate (R00226, EC 2.2.1.6). Catalysed by acetolactate synthase I/II/III large subunit: ilvB (KX01_562); acetolactate synthase I/III small subunit: KX01_563.
  (S)-2-Acetolactate => (R)-Acetoin. (S)-2-Acetolactate <=> (R)-Acetoin + CO2 (R02948, EC 4.1.1.5). Catalysed by acetolactate decarboxylase: budA (KX01_1611).
  (S)-3-Hydroxybutanoyl-CoA <=> Acetoacetyl-CoA. (S)-3-Hydroxybutanoyl-CoA + NAD+ <=> Acetoacetyl-CoA + NADH + H+ (R01975, EC 1.1.1.35). Catalysed by 3-hydroxyacyl-CoA dehydrogenase: KX01_1772.

The pathway described above: Butanoate metabolism - Francisella frigiditurris
KEGG pathway frc00650
Class: Metabolism > Carbohydrate metabolism
